Vitamin B12 metabolism in Staphylococcus pasteuri BAB3
Subsystem of AGORA2 Staphylococcus pasteuri BAB3, a genome-scale metabolic model of Staphylococcus pasteuri BAB3, version 2.01. It holds 8 reactions and 1 gene.

1. Cobinamide adenyltransferase (CBIAT), EC 2.5.1.17
   ATP + Cobinamide + H+ <-> Adenosyl cobinamide + triphosphate(5-)  (cytosol)

2. Adenosyl cobinamide kinase (ADOCBIK), EC 2.7.1.156
   Adenosyl cobinamide + ATP -> Adenosyl cobinamide phosphate + ADP + H+  (cytosol)

3. Adenosyl cobinamide phosphate guanyltransferase (ACBIPGT), EC 2.7.1.156
   Adenosyl cobinamide phosphate + GTP + H+ -> Adenosine-GDP-cobinamide + Diphosphate  (cytosol)

4. Adenosylcobalamin 5-phosphate synthase (ADOCBLS), EC 3.1.3.73
   Adenosine-GDP-cobinamide + N1-(alpha-D-ribosyl)-5,6-dimethylbenzimidazole -> Adenosylcobalamin + GMP + H+  (cytosol)

5. Oxygen Independent coproporphyrinogen-III oxidase (CPPPGO2), EC 1.3.99.22
   2 S-Adenosyl-L-methionine + Coproporphyrinogen III -> 2 CO2 + 2 5-Deoxyadenosine + 2 L-methionine + Protoporphyrinogen IX  (cytosol)

6. alpha-ribazole 5-phosphate phosphatase (RZ5PP), EC 3.1.3.-
   N1-(5-Phospho-alpha-D-ribosyl)-5,6-dimethylbenzimidazole + H2O -> phosphate + N1-(alpha-D-ribosyl)-5,6-dimethylbenzimidazole  (cytosol)

7. S adenosyl L methionine uroporphyrinogen III C methyltransferase (UPP3MT3)
   S-Adenosyl-L-methionine + Uroporphyrinogen III <-> S-Adenosyl-L-homocysteine + H+ + Precorrin 1  (cytosol)
   Genes: Staphylococcus_pasteuri_BAB3__.RAST.CDS.1794

8. S adenosyl L methionine precorrin 1 C methyltransferase (P1CM)
   S-Adenosyl-L-methionine + Precorrin 1 <-> S-Adenosyl-L-homocysteine + dihydrosirohydrochlorin  (cytosol)
   Genes: Staphylococcus_pasteuri_BAB3__.RAST.CDS.1794